Steroid degradation - Bacillus cytotoxicus
KEGG pathway bcy00984
Organism: Bacillus cytotoxicus (Prokaryotes > Bacteria > Bacilli > Bacillus)
The steps and any description are KEGG's general ones. This genome's genes are matched to them by orthology.
Class: Metabolism > Xenobiotics biodegradation and metabolism

## Reactions
  3-[(3aS,4S,5R,7aS)-5-Hydroxy-7a-methyl-1-oxooctahydro-1H-inden-4-yl]-3-oxopropanoyl-CoA => Acetyl-CoA + (3aS,4S,5R,7aS)-5-Hydroxy-7a-methyl-1-oxooctahydro-1H-indene-4-carboxyl-CoA. 3-[(3aS,4S,5R,7aS)-5-Hydroxy-7a-methyl-1-oxooctahydro-1H-inden-4-yl]-3-oxopropanoyl-CoA + CoA <=> (3aS,4S,5R,7aS)-5-Hydroxy-7a-methyl-1-oxooctahydro-1H-indene-4-carboxyl-CoA + Acetyl-CoA (R13479, EC 2.3.1.16). Catalysed by acetyl-CoA acyltransferase: Bcer98_3596.
  9-Carboxy-6-methyl-3,7-dioxononanoyl-CoA => Acetyl-CoA + 7-Carboxy-4-methyl-5-oxoheptanoyl-CoA. 9-Carboxy-6-methyl-3,7-dioxononanoyl-CoA + CoA <=> 7-Carboxy-4-methyl-5-oxoheptanoyl-CoA + Acetyl-CoA (R13483, EC 2.3.1.16). Catalysed by acetyl-CoA acyltransferase: Bcer98_3596.
  3,24-Dioxocholest-4-en-26-oyl-CoA => Propanoyl-CoA + 3-Oxochol-4-en-24-oyl-CoA. 3,24-Dioxocholest-4-en-26-oyl-CoA + CoA <=> 3-Oxochol-4-en-24-oyl-CoA + Propanoyl-CoA (R13467, EC 2.3.1.16). Catalysed by acetyl-CoA acyltransferase: Bcer98_3596.
  3,22-Dioxochol-4-en-24-oyl-CoA => Acetyl-CoA + 3-Oxopregnene-20-carboxyl-CoA. 3,22-Dioxochol-4-en-24-oyl-CoA + CoA <=> 3-Oxopregnene-20-carboxyl-CoA + Acetyl-CoA (R13471, EC 2.3.1.16). Catalysed by acetyl-CoA acyltransferase: Bcer98_3596.
